# Starch and sucrose metabolism - Lemur catta (Ring-tailed lemur)
KEGG pathway lcat00500
Organism: Lemur catta (Ring-tailed lemur) (Eukaryotes > Animals > Mammals > Primates)
The steps and any description are KEGG's general ones. This genome's genes are matched to them by orthology.
Class: Metabolism > Carbohydrate metabolism

Glycogen biosynthesis, glucose-1P => glycogen/starch (module M00854, complete in this genome):
1) D-Glucose 1-phosphate => UDP-glucose. UTP + D-Glucose 1-phosphate <=> Diphosphate + UDP-glucose (R00289, EC 2.7.7.9). Catalysed by UTP--glucose-1-phosphate uridylyltransferase: UGP2 (123636966).
2) UDP-glucose => Amylose. UDP-glucose + Amylose <=> UDP + Amylose (R00292, EC 2.4.1.11). Catalysed by glycogen synthase: GYS1 (123623844), GYS2 (123639941); glycogenin: GYG2 (123628065), GYG1 (123630153).
3) From the substrate of step 1: D-Glucose 1-phosphate => ADP-glucose. Reaction R00948. No gene is listed for this step.
4) ADP-glucose => Amylose. Reaction R02421. No gene is listed for this step.
5) Amylose <=> Starch (R02110, EC 2.4.1.18). Catalysed by 1,4-alpha-glucan branching enzyme: GBE1 (123630633).

Glycogen degradation, glycogen => glucose-6P (module M00855, complete in this genome):
1) Starch => D-Glucose 1-phosphate. Starch + Orthophosphate <=> Amylose + D-Glucose 1-phosphate (R02111, EC 2.4.1.1). Catalysed by glycogen phosphorylase: PYGB (123622455), PYGM (123641409), PYGL (123649327); glycogen debranching enzyme: AGL (123635361).
2) D-Glucose 1-phosphate <=> D-Glucose 6-phosphate (R08639, EC 5.4.2.2). Catalysed by phosphoglucomutase: PGM1 (123635567).

Further reactions:
- D-Glucose => D-Glucose 6-phosphate. ATP + D-Glucose <=> ADP + D-Glucose 6-phosphate (R00299, EC 2.7.1.1, 2.7.1.2). Catalysed by hexokinase: HK3 (123623473), HK2 (123637096), HKDC1 (123650431), HK1 (123650433); glucokinase: GCK (123647605).
- D-Glucose 6-phosphate => D-Glucose. D-Glucose 6-phosphate + H2O <=> D-Glucose + Orthophosphate (R00303, EC 3.1.3.9). Catalysed by glucose-6-phosphatase: G6PC1 (123620984), G6PC3 (123621018), G6PC2 (123643602).
- alpha,alpha-Trehalose => D-Glucose. alpha,alpha-Trehalose + H2O <=> 2 D-Glucose (R00010, EC 3.2.1.28). Catalysed by alpha,alpha-trehalase: 123641508.
- D-Glucose 6-phosphate <=> D-Fructose 6-phosphate (R00771, EC 5.3.1.9). Catalysed by glucose-6-phosphate isomerase: GPI (123624514).
- D-Glucose 1-phosphate => alpha-D-Glucose 1,6-bisphosphate. 3-Phospho-D-glyceroyl phosphate + D-Glucose 1-phosphate <=> 3-Phospho-D-glycerate + alpha-D-Glucose 1,6-bisphosphate (R01660, EC 2.7.1.106). Catalysed by glucose-1,6-bisphosphate synthase: PGM2L1 (123641044).
- Cellobiose => D-Glucose. Cellobiose + H2O <=> 2 D-Glucose (R00306, EC 3.2.1.21). Catalysed by beta-glucosidase: 123636509.
- Cellodextrin => Cellobiose + D-Glucose. Cellodextrin + (n-2) H2O <=> (n-2) D-Glucose + Cellobiose (R02887, EC 3.2.1.21). Catalysed by beta-glucosidase: 123636509.
- Starch => D-Glucose. Starch + H2O <=> D-Glucose + Starch (R01790, EC 3.2.1.3). Catalysed by maltase-glucoamylase: MGAM (123646922), MGAM2 (123646923).
- Starch <=> Dextrin + Maltose (R02112, EC 3.2.1.1). Catalysed by alpha-amylase: AMY2B (123634963).
- Maltose => D-Glucose. Maltose + H2O <=> 2 D-Glucose (R00028, EC 3.2.1.20). Catalysed by maltase-glucoamylase: MGAM, MGAM2; lysosomal alpha-glucosidase: GAA (123650743); neutral alpha-glucosidase C: GANC (123630161).
- Dextrin => D-Glucose. Dextrin + H2O <=> D-Glucose + Dextrin (R01791, EC 3.2.1.10, 3.2.1.3). Catalysed by sucrase-isomaltase: SI (123641648); maltase-glucoamylase: MGAM, MGAM2.
- Maltodextrin => Maltose. Maltodextrin + H2O <=> Maltose (R11262, EC 3.2.1.1). Catalysed by alpha-amylase: AMY2B.
- UDP-glucose => D-Glucose 1-phosphate. UDP-glucose + H2O <=> UMP + D-Glucose 1-phosphate (R00287, EC 3.6.1.9). Catalysed by ectonucleotide pyrophosphatase/phosphodiesterase family member 1/3: ENPP3 (123633266), ENPP1 (123633270).
- Sucrose => D-Glucose + D-Fructose. Sucrose + H2O <=> D-Fructose + D-Glucose (R00801, EC 3.2.1.10, 3.2.1.20, 3.2.1.48). Catalysed by sucrase-isomaltase: SI; maltase-glucoamylase: MGAM, MGAM2; lysosomal alpha-glucosidase: GAA; neutral alpha-glucosidase C: GANC.
- D-Fructose => D-Fructose 6-phosphate. ATP + D-Fructose <=> ADP + D-Fructose 6-phosphate (R00760, EC 2.7.1.1). Catalysed by hexokinase: HK3, HK2, HKDC1, HK1.
- Isomaltose => D-Glucose. Isomaltose + H2O <=> alpha-D-Glucose + D-Glucose (R01718, EC 3.2.1.10). Catalysed by sucrase-isomaltase: SI.
- beta-D-Glucoside => D-Glucose. beta-D-Glucoside + H2O <=> D-Glucose + ROH (R03527, EC 3.2.1.21). Catalysed by beta-glucosidase: 123636509.

Other genes on the map:
- PGM2 (123637360): phosphoglucomutase-2 isoform X1 [K15779; EC 5.4.2.2, 5.4.2.7]

Modules complete in this genome:
- Glycogen degradation, glycogen => glucose-6P (M00855)
- Glycogen biosynthesis, glucose-1P => glycogen/starch (M00854)
